Receptor: MC3R
Organism: Pan troglodytes

Ligands in cell-cell communication lists:
1. AGRP: listed by ConnectomeDB2025; inferred from the human pair; PMID 11747427, 9311920, 9819197, 9893984
2. ASIP (Agouti-signaling protein): listed by ConnectomeDB2025; inferred from the human pair; PMID 9058374
3. POMC: listed by ConnectomeDB2025; inferred from the human pair; PMID 10358030, 10493100, 7774675